Pathway: ABC transporters - Streptomyces yangpuensis
KEGG pathway syan02010
Organism: Streptomyces yangpuensis (Prokaryotes > Bacteria > Actinomycetota > Streptomyces)
Projected from a reference pathway through KEGG orthologs, so not all of it need apply to this organism.
Class: Environmental Information Processing > Membrane transport

Interactions and regulation (reference wiring, genes placed by orthology)
  Orthophosphate is linked to the complex of pstB + pstA + pstC + pstS (relation type not given).
  Teichoic acid is linked to the complex of NRK68_13230 [tagH]/NRK68_28710 [tagH] + NRK68_13225 [tagG]/NRK68_28705 [tagG] (relation type not given).
  Alkanesulfonate is linked to the complex of NRK68_00530 [ssuB] group (NRK68_00530 [ssuB], NRK68_00555 [ssuB], NRK68_27025 [ssuB], NRK68_29735 [ssuB]) + NRK68_00535 [ssuC]/NRK68_27020 [ssuC]/NRK68_29740 [ssuC] + NRK68_00525 [ssuA]/NRK68_27030 [ssuA]/NRK68_29745 [ssuA] (relation type not given).
  Hemine is linked to the complex of NRK68_27750 [hrtA] + NRK68_27745 [hrtB] (relation type not given).
  Oleandomycin is linked to the complex of NRK68_10325 [oleC4]/NRK68_29620 [oleC4] + NRK68_10330 [oleC5]/NRK68_29625 [oleC5] (relation type not given).
  Spermidine/Putrescine is linked to the complex of NRK68_24995 [potA]/NRK68_31465 [potA] + NRK68_25000 [potB]/NRK68_31455 [potB] + NRK68_25005 [potC]/NRK68_31460 [potC] + NRK68_24990 [potD]/NRK68_31450 [potD] (relation type not given).
  Thiamine is linked to the complex of NRK68_24880 [thiQ] + NRK68_24875 [thiP] + NRK68_24870 [thiB] (relation type not given).
  Fe3+ is linked to the complex of NRK68_29710 [afuC] + NRK68_29705 [afuB] + NRK68_29700 [afuA] (relation type not given).
  Molybdate is linked to the complex of NRK68_03845 [modC] + modA (relation type not given).
  L-Glutamate is linked to the complex of NRK68_25440 [gluA]/NRK68_27860 [gluA] + NRK68_25425 [gluD] + NRK68_25430 [gluC] + NRK68_25435 [gluB]/NRK68_31800 [gluB] (relation type not given).
  Maltose/Maltodextrin is linked to ugpC (relation type not given).
  Betaine/Choline/L-Proline is linked to the complex of NRK68_32400 [proV]/NRK68_33465 [proV] + NRK68_32405 [proW]/NRK68_33470 [proW] + NRK68_33475 [proX] (relation type not given).
  Betaine/Choline/L-Proline is linked to the complex of NRK68_18750 [opuA] + NRK68_18755 [opuBD]/NRK68_18760 [opuBD] + NRK68_18765 [opuC] (relation type not given).
  Galactose oligosaccharide/Cyclomaltodextrin/Maltodextrin is linked to the complex of ugpC + NRK68_10150 [ganQ] + NRK68_10155 [ganP] + NRK68_10160 [cycB] (relation type not given).
  L-Valine/L-Leucine/L-Isoleucine is linked to the complex of NRK68_08910 [livF] + NRK68_08905 [livG]/NRK68_28300 [livG] + NRK68_08900 [livM] + NRK68_08895 [livH] + NRK68_08890 [livK]/NRK68_14830 [livK]/NRK68_28310 [livK] (relation type not given).
  Melibiose/Raffinose/Isomaltotriose is linked to ugpC (relation type not given).
  Mannitol/D-Sorbitol is linked to ugpC (relation type not given).
  D-Methionine is linked to the complex of NRK68_06930 [metN] + NRK68_06925 [metI] + NRK68_06920 [metQ] (relation type not given).
  Sucrose/Maltose/alpha,alpha-Trehalose is linked to the complex of NRK68_01175 [aglE]/NRK68_13195 [aglE] + ugpC + NRK68_01185 [aglG]/NRK68_13205 [aglG] + NRK68_01180 [aglF]/NRK68_13200 [aglF] (relation type not given).
  Oligopeptide is linked to the complex of NRK68_22225 [oppF]/NRK68_22255 [oppF] + NRK68_22220 [oppD]/NRK68_22250 [oppD] + NRK68_22245 [oppC] + NRK68_22210 [oppB]/NRK68_22240 [oppB] + NRK68_22205 [oppA]/NRK68_22235 [oppA] (relation type not given).
  alpha,alpha-Trehalose/Maltose is linked to NRK68_01165 [thuE] (relation type not given).
  N-Acetyl-D-glucosamine is linked to the complex of NRK68_26635 [ngcG] + NRK68_26630 [ngcF] + ngcE (relation type not given).
  Cellobiose is linked to the complex of ugpC + NRK68_12440 [cebG] + NRK68_12435 [cebF] + NRK68_12430 [cebE] (relation type not given).
  Chitobiose is linked to the complex of NRK68_29400 [chiG] + NRK68_29395 [chiF] + NRK68_29390 [chiE] (relation type not given).
  alpha-1,5-L-Arabinobiose/alpha-1,5-L-Arabinotriose/alpha-1,5-L-Arabinotetraose is linked to ugpC (relation type not given).
  Chitobiose is linked to the complex of NRK68_22800 [dasC] + NRK68_22795 [dasB] + NRK68_22790 [dasA]/NRK68_30020 [dasA] + ugpC (relation type not given).
  Coelichelin/Fe-enterobactin is linked to the complex of NRK68_12345 [desE]/NRK68_31165 [fagD] + NRK68_07995 [fepD]/NRK68_31150 [fepD] + NRK68_07985 [fepC]/NRK68_31160 [fepC] + NRK68_07990 [fepG]/NRK68_31155 [fepG] (relation type not given).
  D-Glucose/D-Mannose is linked to ugpC (relation type not given).
  Adenosine/Inosine/Uridine is linked to the complex of NRK68_20960 [bmpA] + NRK68_20975 [nupC] + NRK68_20965 [nupA] + NRK68_20970 [nupB] (relation type not given).
  Zinc cation is linked to the complex of NRK68_11345 [znuC]/NRK68_29550 [znuC] + NRK68_11350 [znuB]/NRK68_29545 [znuB] + NRK68_11340 [znuA]/NRK68_29540 [znuA] (relation type not given).
  D-Xylose is linked to the complex of NRK68_26660 [xylG] + NRK68_26665 [xylH] + NRK68_26655 [xylF]/NRK68_36325 [xylF] (relation type not given).
  AI-2/D-Ribose/D-Xylose is linked to the complex of NRK68_28915 [rbsA] + NRK68_28910 [rbsC] + NRK68_28905 [rbsB] (relation type not given).
  Cobalt ion is linked to the complex of cbiQ + NRK68_13975 [cbiM] + NRK68_13965 [cbiO] (relation type not given).
  Nickel is linked to the complex of cbiQ + NRK68_13975 [cbiM] + NRK68_13965 [cbiO] (relation type not given).
  Biotin is linked to NRK68_11870 [bioY] (relation type not given).
  Biotin is linked to the complex of NRK68_10670 [ecfT] + NRK68_11870 [bioY] (relation type not given).

Genes
  NRK68_00525: ABC transporter substrate-binding protein [K15553]
  NRK68_27030: ABC transporter substrate-binding protein [K15553]
  NRK68_29745: ABC transporter substrate-binding protein [K15553]
  NRK68_00535: ABC transporter permease subunit [K15554]
  NRK68_27020: ABC transporter permease subunit [K15554]
  NRK68_29740: ABC transporter permease [K15554]
  NRK68_00530: ABC transporter ATP-binding protein [K15555; EC 7.6.2.14]
  NRK68_00555: ABC transporter ATP-binding protein [K15555; EC 7.6.2.14]
  NRK68_27025: ABC transporter ATP-binding protein [K15555; EC 7.6.2.14]
  NRK68_29735: ABC transporter ATP-binding protein [K15555; EC 7.6.2.14]
  modA (NRK68_03840): molybdate ABC transporter substrate-binding protein [K02020]
  NRK68_03845: ABC transporter permease [K02017; EC 7.3.2.5]
  NRK68_29700: iron ABC transporter substrate-binding protein [K02012]
  NRK68_29705: iron ABC transporter permease [K02011]
  NRK68_29710: ABC transporter ATP-binding protein [K02010; EC 7.2.2.7]
  NRK68_24870: thiamine ABC transporter substrate-binding protein [K02064]
  NRK68_24875: iron ABC transporter permease [K02063]
  NRK68_24880: ABC transporter ATP-binding protein [K02062; EC 7.6.2.15]
  NRK68_24990: spermidine/putrescine ABC transporter substrate-binding protein [K11069]
  NRK68_31450: spermidine/putrescine ABC transporter substrate-binding protein [K11069]
  NRK68_25005: ABC transporter permease [K11070]
  NRK68_31460: ABC transporter permease [K11070]
  NRK68_25000: ABC transporter permease [K11071]
  NRK68_31455: ABC transporter permease [K11071]
  NRK68_24995: ABC transporter ATP-binding protein [K11072; EC 7.6.2.11]
  NRK68_31465: ABC transporter ATP-binding protein [K11072; EC 7.6.2.11]
  NRK68_32405: ABC transporter permease/substrate binding protein [K02001]
  NRK68_33475: ABC transporter substrate-binding protein [K02002]
  NRK68_33470: ABC transporter permease subunit [K02001]
  NRK68_32400: glycine betaine/L-proline ABC transporter ATP-binding protein [K02000; EC 7.6.2.9]
  NRK68_33465: glycine betaine/L-proline ABC transporter ATP-binding protein [K02000; EC 7.6.2.9]
  NRK68_18765: ABC transporter substrate-binding protein [K05845]
  NRK68_18755: ABC transporter permease [K05846]
  NRK68_18760: ABC transporter permease [K05846]
  NRK68_18750: ATP-binding cassette domain-containing protein [K05847; EC 7.6.2.9]
  ugpC (NRK68_15475): sn-glycerol-3-phosphate ABC transporter ATP-binding protein UgpC [K10112; EC 7.5.2.-]
  NRK68_10160: extracellular solute-binding protein [K15770]
  NRK68_10155: sugar ABC transporter permease [K15771]
  NRK68_10150: carbohydrate ABC transporter permease [K15772]
  NRK68_01175: ABC transporter substrate-binding protein [K10232]
  NRK68_13195: ABC transporter substrate-binding protein [K10232]
  NRK68_01180: ABC transporter permease subunit [K10233]
  NRK68_13200: sugar ABC transporter permease [K10233]
  NRK68_01185: carbohydrate ABC transporter permease [K10234]
  NRK68_13205: carbohydrate ABC transporter permease [K10234]
  NRK68_01165: ABC transporter substrate-binding protein [K10236]
  ngcE (NRK68_26625): N-acetylglucosamine/diacetylchitobiose ABC transporter substrate-binding protein [K10200]
  NRK68_26630: sugar ABC transporter permease [K10201]
  NRK68_26635: carbohydrate ABC transporter permease [K10202]
  NRK68_12430: ABC transporter substrate-binding protein [K10240]
  NRK68_12435: sugar ABC transporter permease [K10241]
  NRK68_12440: carbohydrate ABC transporter permease [K10242]
  NRK68_22790: extracellular solute-binding protein [K17329]
  NRK68_30020: extracellular solute-binding protein [K17329]
  NRK68_22795: sugar ABC transporter permease [K17330]
  NRK68_22800: carbohydrate ABC transporter permease [K17331]
  NRK68_29390: sugar ABC transporter substrate-binding protein [K17244]
  NRK68_29395: sugar ABC transporter permease [K17245]
  NRK68_29400: carbohydrate ABC transporter permease [K17246]
  NRK68_20960: BMP family ABC transporter substrate-binding protein [K07335]
  NRK68_20970: ABC transporter permease [K23535]
  NRK68_20975: ABC transporter permease [K23536]
  NRK68_20965: ABC transporter ATP-binding protein [K23537]
  NRK68_28905: substrate-binding domain-containing protein [K10439]
  NRK68_28910: ABC transporter permease [K10440]
  NRK68_28915: sugar ABC transporter ATP-binding protein [K10441; EC 7.5.2.7]
  NRK68_26655: substrate-binding domain-containing protein [K10543]
  NRK68_36325: substrate-binding domain-containing protein [K10543]
  NRK68_26665: sugar ABC transporter permease [K10544]
  NRK68_26660: ATP-binding cassette domain-containing protein [K10545; EC 7.5.2.10]
  pstS (NRK68_15785): phosphate ABC transporter substrate-binding protein PstS [K02040]
  pstC (NRK68_15790): phosphate ABC transporter permease subunit PstC [K02037]
  pstA (NRK68_15795): phosphate ABC transporter permease PstA [K02038]
  pstB (NRK68_15800): phosphate ABC transporter ATP-binding protein PstB [K02036; EC 7.3.2.1]
  NRK68_25435: glutamate ABC transporter substrate-binding protein [K10005]
  NRK68_31800: glutamate ABC transporter substrate-binding protein [K10005]
  NRK68_25430: amino acid ABC transporter permease [K10006]
  NRK68_25425: amino acid ABC transporter permease [K10007]
  NRK68_25440: amino acid ABC transporter ATP-binding protein [K10008; EC 7.4.2.1]
  NRK68_27860: amino acid ABC transporter ATP-binding protein [K10008; EC 7.4.2.1]
  NRK68_08890: branched-chain amino acid ABC transporter substrate-binding protein [K01999]
  NRK68_14830: ABC transporter substrate-binding protein [K01999]
  NRK68_28310: ABC transporter substrate-binding protein [K01999]
  NRK68_08895: branched-chain amino acid ABC transporter permease [K01997]
  NRK68_08900: branched-chain amino acid ABC transporter permease [K01998]
  NRK68_08905: ABC transporter ATP-binding protein [K01995]
  NRK68_28300: ATP-binding cassette domain-containing protein [K01995]
  NRK68_08910: ABC transporter ATP-binding protein [K01996]
  NRK68_06920: MetQ/NlpA family ABC transporter substrate-binding protein [K02073]
  NRK68_06925: ABC transporter permease [K02072]
  NRK68_06930: ATP-binding cassette domain-containing protein [K02071]
  NRK68_22205: ABC transporter substrate-binding protein [K15580]
  NRK68_22235: ABC transporter substrate-binding protein [K15580]
  NRK68_22210: ABC transporter permease [K15581]
  NRK68_22240: ABC transporter permease [K15581]
  NRK68_22245: ABC transporter permease [K15582]
  NRK68_22220: ABC transporter ATP-binding protein [K15583]
  NRK68_22250: ABC transporter ATP-binding protein [K15583]
  NRK68_22225: dipeptide ABC transporter ATP-binding protein [K10823]
  NRK68_22255: dipeptide ABC transporter ATP-binding protein [K10823]
  NRK68_12345: ABC transporter substrate-binding protein [K25287]
  NRK68_31165: iron-siderophore ABC transporter substrate-binding protein [K25286]
  NRK68_07995: iron chelate uptake ABC transporter family permease subunit [K23186]
  NRK68_31150: iron ABC transporter permease [K23186]
  NRK68_07990: iron chelate uptake ABC transporter family permease subunit [K23187]
  NRK68_31155: iron chelate uptake ABC transporter family permease subunit [K23187]
  NRK68_07985: ABC transporter ATP-binding protein [K23188; EC 7.2.2.17, 7.2.2.-]
  NRK68_31160: ABC transporter ATP-binding protein [K23188; EC 7.2.2.17, 7.2.2.-]
  NRK68_11340: metal ABC transporter substrate-binding protein [K09815]
  NRK68_29540: ABC transporter substrate-binding protein [K09815]
  NRK68_11350: metal ABC transporter permease [K09816]
  NRK68_29545: metal ABC transporter permease [K09816]
  NRK68_11345: metal ABC transporter ATP-binding protein [K09817; EC 7.2.2.20]
  NRK68_29550: ABC transporter ATP-binding protein [K09817; EC 7.2.2.20]
  NRK68_13975: energy-coupling factor ABC transporter permease [K02007]
  cbiQ (NRK68_13970): cobalt ECF transporter T component CbiQ [K02008]
  NRK68_13965: energy-coupling factor ABC transporter ATP-binding protein [K02006]
  NRK68_11870: biotin transporter BioY [K03523]
  NRK68_10670: energy-coupling factor transporter transmembrane protein EcfT [K16785]
  NRK68_13225: ABC transporter permease [K09692]
  NRK68_28705: ABC transporter permease [K09692]
  NRK68_13230: ABC transporter ATP-binding protein [K09693; EC 7.5.2.4]
  NRK68_28710: ABC transporter ATP-binding protein [K09693; EC 7.5.2.4]
  NRK68_27745: ABC transporter permease [K09813]
  NRK68_27750: ABC transporter ATP-binding protein [K09814; EC 7.6.2.-]
  NRK68_10330: ABC transporter permease [K18233]
  NRK68_29625: ABC transporter permease [K18233]
  NRK68_10325: ATP-binding cassette domain-containing protein [K18232]
  NRK68_29620: ATP-binding cassette domain-containing protein [K18232]
  ftsX (NRK68_13155): permease-like cell division protein FtsX [K09811]
  ftsE (NRK68_13160): cell division ATP-binding protein FtsE [K09812]
  NRK68_11170: ABC transporter ATP-binding protein/permease [K18887]
  NRK68_11175: ABC transporter ATP-binding protein/permease [K18888]
  cydD (NRK68_16760): thiol reductant ABC exporter subunit CydD [K16014]
  NRK68_00650: ATP-binding cassette domain-containing protein [K18230]
  NRK68_03970: ATP-binding cassette domain-containing protein [K18230]
